RNA processing > organelle machinery > pre-mRNA splicing > mitochondrial RNA splicing > splicing factor (RUG3)
Oryza brachyantha, MapMan bin assignment (PLAZA 5.0)

Identifier: 16.11.4.2.2
Parent bin: RNA processing > organelle machinery > pre-mRNA splicing > mitochondrial RNA splicing

Genes assigned to this bin (1):
- LOC102701476 (RCC1 domain-containing protein RUG3, mitochondrial)
